Organism: Clostridium manihotivorum. Proteins placed by automatic annotation (unreviewed entries).

Other members. Genes: C1I91_26395 (A0A3R5QXY2)

Pathway: guanine degradation (purine metabolism) in Clostridium manihotivorum.
